Organism: Elaeis guineensis
Source: MapMan bin assignment (PLAZA 5.0)

Genes assigned to this bin (2):
- p5.00_sc00010_p0161
- p5.00_sc00042_p0153

MapMan bin: Coenzyme metabolism > tetrahydrofolate metabolism > pterin biosynthesis > dihydroneopterin aldolase
Identifier: 7.5.2.3
Parent bin: Coenzyme metabolism > tetrahydrofolate metabolism > pterin biosynthesis
